Escherichia coli 95JB1
======================

Carbohydrate-active enzymes of this genome, by CAZy family (locus or protein name [GenBank protein]).
Taxonomy ID: 562
Lineage: cellular organisms; Bacteria; Pseudomonadati; Pseudomonadota; Gammaproteobacteria; Enterobacterales; Enterobacteriaceae; Escherichia
Glycoside Hydrolases (GH) in 61 proteins; GlycosylTransferases (GT) in 44 proteins; Carbohydrate Esterases (CE) in 4 proteins; Carbohydrate-Binding Modules (CBM) in 10 proteins

GH1 (4): EC95JB1_03155 (BglB) [ART19093.1]; EC95JB1_02190 (Bgla_2) [ART18183.1]; EC95JB1_01950 (Bglh_2) [ART17954.1]; EC95JB1_00080 (Bgla_1) [ART16221.1]
GH2 (3): EC95JB1_00480 (UidA) [ART16593.1]; EC95JB1_04395 (LacZ) [ART15108.1]; EC95JB1_02454 (EbgA) [ART18433.1]
GH3 (2): EC95JB1_05327 (NagZ) [ART15984.1]; EC95JB1_01228 (BglX) [ART17280.1]
GH4 (2): EC95JB1_00644 (ChbF) [ART16745.1]; EC95JB1_03720 (MelA) [ART19600.1]
GH8 (1): EC95JB1_02918 (BcsZ) [ART18873.1]
GH13 (5): EC95JB1_00297 (GtfA) (fragment) [ART16424.1]; EC95JB1_00923 (AmyS) [ART17006.1]; EC95JB1_02970 (MalS) [ART18919.1]; EC95JB1_00296 (AmS) (fragment) [ART16423.1]; EC95JB1_03862 (Trea_1) [ART19731.1]
GH23 (7): EC95JB1_A0083 [ART19949.1]; EC95JB1_03994 (SlT) [ART19856.1]; EC95JB1_B0023 (fragment) [ART19992.1]; EC95JB1_01788 (MltF) [ART17807.1]; EC95JB1_05467 (EmtA) [ART16117.1]; EC95JB1_B0024 (fragment) [ART19993.1]; EC95JB1_02268 (MltC) [ART18258.1]
GH23+CBM50+CBM50 (1): EC95JB1_04225 (MltD) [ART14945.1]
GH24 (12): EC95JB1_A0064 (RrrD) [ART19930.1]; EC95JB1_00053 (Rrrd_1) [ART16195.1]; EC95JB1_01325 (Rrrd_4) [ART17374.1]; EC95JB1_03525 (Rrrd_7) [ART19415.1]; EC95JB1_01527 (Rrrd_5) [ART17569.1]; EC95JB1_04828 (Rrrd_9) [ART15510.1]; EC95JB1_01876 (Rrrd_6) [ART17887.1]; EC95JB1_05360 (Rrrd_11) [ART16013.1]; EC95JB1_00997 (Rrrd_3) [ART17077.1]; EC95JB1_00776 (Rrrd_2) [ART16873.1]; EC95JB1_05111 (Rrrd_10) [ART15779.1]; EC95JB1_03615 (Rrrd_8) [ART19499.1]
GH25 (1): EC95JB1_01192 (AcM) [ART17247.1]
GH31 (2): EC95JB1_03329 (Yici_2) [ART19242.1]; EC95JB1_03083 (Yici_1) [ART19029.1]
GH32 (1): EC95JB1_01591 (SacA) [ART17621.1]
GH37 (2): EC95JB1_05471 (Trea_2) [ART16121.1]; EC95JB1_02906 (TreF) [ART18861.1]
GH38 (2): EC95JB1_00851 (Mngb_1) [ART16939.1]; EC95JB1_04785 (Mngb_2) [ART15474.1]
GH63 (1): EC95JB1_02458 (YgjK) [ART18437.1]
GH65 (1): EC95JB1_00288 (KojP) (fragment) [ART16415.1]
GH73 (1): EC95JB1_05300 (Flgj_2) [ART15959.1]
GH77 (1): EC95JB1_02796 (MalQ) [ART18753.1]
GH102 (1): EC95JB1_02062 (MltA) [ART18061.1]
GH103 (1): EC95JB1_01935 (MltB) [ART17939.1]
GH186 (2): EC95JB1_05268 (MdoG) [ART15927.1]; EC95JB1_00209 (MdoD) [ART16341.1]
GHnc (4): EC95JB1_02316 [ART18303.1]; EC95JB1_02969 [ART18918.1]; EC95JB1_02113 (fragment) [ART18107.1]; EC95JB1_05317 [ART15974.1]
GT1 (1): EC95JB1_05231 (ErycIII) [ART15890.1]
GT2 (8): EC95JB1_01122 [ART17184.1]; EC95JB1_01145 (WfgD) [ART17206.1]; EC95JB1_01140 [ART17201.1]; EC95JB1_01360 (ArnC) [ART17408.1]; EC95JB1_04410 (IcaA) [ART15123.1]; EC95JB1_03018 (EpsJ) [ART18967.1]; EC95JB1_05269 (MdoH) [ART15928.1]; EC95JB1_02920 (BcsA) [ART18875.1]
GT2+GT25 (1): EC95JB1_04284 [ART15003.1]
GT4 (7): EC95JB1_B0066 (BshA) [ART20035.1]; EC95JB1_01121 (EpsD) [ART17183.1]; EC95JB1_01143 (fragment) [ART17204.1]; EC95JB1_01142 (fragment) [ART17203.1]; EC95JB1_01131 (PglA) (fragment) [ART17193.1]; EC95JB1_03026 (CotsA) [ART18975.1]; EC95JB1_03031 (RfaG) [ART18980.1]
GT5 (1): EC95JB1_02811 (GlgA) [ART18768.1]
GT8 (2): EC95JB1_03027 (Gspa_1) [ART18976.1]; EC95JB1_03029 (Gspa_2) [ART18978.1]
GT9 (3): EC95JB1_03023 (RfaF) [ART18972.1]; EC95JB1_03032 (RfaQ) [ART18981.1]; EC95JB1_03024 (RfaC) [ART18973.1]
GT19 (1): EC95JB1_04194 (LpxB) [ART14921.1]
GT20 (1): EC95JB1_00892 (OtsA) [ART16979.1]
GT26 (1): EC95JB1_03237 (WecG) [ART19165.1]
GT28 (1): EC95JB1_04097 (MurG) [ART14828.1]
GT30 (1): EC95JB1_03034 (WaaA) [ART18982.1]
GT35 (2): EC95JB1_02797 (Malp_1) [ART18754.1]; EC95JB1_02810 (Malp_2) [ART18767.1]
GT44 (1): EC95JB1_03736 (ToxB) [ART19615.1]
GT51 (4): EC95JB1_01743 (PbpF) [ART17766.1]; EC95JB1_04160 (MrcB) [ART14888.1]; EC95JB1_02593 (Pbpg_2) [ART18564.1]; EC95JB1_02776 (MrcA) [ART18733.1]
GT56 (1): EC95JB1_03235 (WecF) [ART19163.1]
GT83 (1): EC95JB1_01363 (ArnT) [ART17411.1]
GT119 (2): EC95JB1_04693 (MrdB) [ART15391.1]; EC95JB1_04096 (FtsW) [ART14827.1]
GT120 (1): EC95JB1_03236 [ART19164.1]
GT121 (1): EC95JB1_03025 [ART18974.1]
GTnc (2): EC95JB1_02280 [ART18267.1]; EC95JB1_03739 [ART19618.1]
CE8 (1): EC95JB1_04826 (YbhC) [ART15508.1]
CE9 (2): EC95JB1_02515 (Naga_1) [ART18492.1]; EC95JB1_04733 (Naga_2) [ART15423.1]
CE11 (1): EC95JB1_04103 (LpxC) [ART14834.1]
CBM34+GH13 (2): EC95JB1_04448 (MalZ) [ART15160.1]; EC95JB1_00841 (NplT) [ART16929.1]
CBM48+GH13 (2): EC95JB1_02813 (GlgX) [ART18770.1]; EC95JB1_02814 (GlgB) [ART18771.1]
CBM50 (4): EC95JB1_01984 (Nlpd_1) [ART17988.1]; EC95JB1_01899 [ART17909.1]; EC95JB1_02154 (Nlpd_2) [ART18147.1]; EC95JB1_00853 (MepM) [ART16941.1]
CBM69 (1): EC95JB1_00847 [ART16935.1]